Organism: Mus musculus (translated from human by orthology)
Modification: phosphorylation
Evidence: text mining, prediction, high-throughput screens or automatic expansion of pathway diagrams; not curated as such by hand; the effect may be indirect

Proteins and sites reported downstream:
[this protein]: Ser384 [Sparser; PMID 14556286]

Upstream protein: Elk1
Protein name: ETS domain-containing protein Elk-1